1-deoxy-D-xylulose 5-phosphate biosynthesis in Mediterraneibacter catenae

Class: Metabolic intermediate biosynthesis. Proteins placed by automatic annotation (unreviewed entries).

Sub-pathway: 1-deoxy-D-xylulose 5-phosphate from D-glyceraldehyde 3-phosphate and pyruvate
Step 1 of 1: 1-deoxy-D-xylulose-5-phosphate synthase (EC 2.2.1.7). Genes: dxs (FNY66_02735, A0A5M9I3E4)
  D-glyceraldehyde 3-phosphate + pyruvate + H(+) = 1-deoxy-D-xylulose 5-phosphate + CO2 [RHEA:12605]
